Lipoprotein biosynthesis (signal peptide cleavage) in Posidoniimonas corsicana

Class: Protein modification. Proteins placed by automatic annotation (unreviewed entries).

Other members. Genes: lspA (KOR34_11010, A0A5C5VE58)
